Organism: Anthoceros agrestis
Source: MapMan bin assignment (PLAZA 5.0)

Genes assigned to this bin (1):
- AagrBONN_evm.TU.Sc2ySwM_368.2294

MapMan bin: RNA biosynthesis > organelle machinery > RNA polymerase activities > plastid-encoded RNA polymerase (PEP) complex > regulatory co-factor components > FSD2-interacting component PRDA1
Identifier: 15.6.1.2.3.10
Parent bin: RNA biosynthesis > organelle machinery > RNA polymerase activities > plastid-encoded RNA polymerase (PEP) complex > regulatory co-factor components
